# Sulfur metabolism - Botrimarina mediterranea
KEGG pathway bmei00920
Organism: Botrimarina mediterranea (Prokaryotes > Bacteria > Planctomycetota > Botrimarina)
The steps and any description are KEGG's general ones. This genome's genes are matched to them by orthology.
Class: Metabolism > Energy metabolism

[Assimilatory sulfate reduction, sulfate => H2S (module M00176, complete in this genome)]
1) Sulfate <=> Adenylyl sulfate. ATP + Sulfate <=> Diphosphate + Adenylyl sulfate (R00529, EC 2.7.7.4). Catalysed by bifunctional enzyme CysN/CysC: cysNC_1 (Spa11_37910), cysNC_2 (Spa11_45540); sulfate adenylyltransferase subunit 2: cysD_1 (Spa11_37900), cysD_2 (Spa11_45520).
2) Adenylyl sulfate => 3'-Phosphoadenylyl sulfate. ATP + Adenylyl sulfate <=> ADP + 3'-Phosphoadenylyl sulfate (R00509, EC 2.7.1.25). Catalysed by adenylylsulfate kinase: cysC (Spa11_37670); bifunctional enzyme CysN/CysC: cysNC_1, cysNC_2.
3) 3'-Phosphoadenylyl sulfate => Sulfite. Thioredoxin + 3'-Phosphoadenylyl sulfate <=> Thioredoxin disulfide + Sulfite + Adenosine 3',5'-bisphosphate (R02021, EC 1.8.4.8). Catalysed by phosphoadenosine phosphosulfate reductase: cysH (Spa11_05400).
4) Sulfite <=> Hydrogen sulfide. Hydrogen sulfide + 3 NADP+ + 3 H2O <=> Sulfite + 3 NADPH + 3 H+ (R00858, EC 1.8.1.2). Catalysed by sulfite reductase (NADPH) flavoprotein alpha-component: cysJ (Spa11_21250). Alternatively: Hydrogen sulfide + 6 Oxidized ferredoxin + 3 H2O <=> Sulfite + 6 Reduced ferredoxin + 6 H+ (R00859, EC 1.8.7.1). Catalysed by sulfite reductase (ferredoxin): sir_1 (Spa11_10700).

[Cysteine biosynthesis, serine => cysteine (module M00021, complete in this genome)]
1) L-Serine => O-Acetyl-L-serine. L-Serine + Acetyl-CoA <=> O-Acetyl-L-serine + CoA (R00586, EC 2.3.1.30). Catalysed by serine O-acetyltransferase: cysE_1 (Spa11_33180), cysE_2 (Spa11_36890).
2) O-Acetyl-L-serine + Hydrogen sulfide => L-Cysteine. O-Acetyl-L-serine + Hydrogen sulfide <=> L-Cysteine + Acetate (R00897, EC 2.5.1.47). Catalysed by cysteine synthase: cysK (Spa11_05140).

[Further reactions]
  Thiosulfate => Tetrathionate. 2 Thiosulfate + 2 Ferricytochrome c <=> Tetrathionate + 2 Ferrocytochrome c (R00029, EC 1.8.2.2). Catalysed by thiosulfate dehydrogenase: Spa11_03620.
  3'-Phosphoadenylyl sulfate => Adenylyl sulfate. 3'-Phosphoadenylyl sulfate + H2O <=> Adenylyl sulfate + Orthophosphate (R00508, EC 3.1.3.7). Catalysed by 3'(2'), 5'-bisphosphate nucleotidase: hisN_1 (Spa11_06100); bifunctional oligoribonuclease and PAP phosphatase NrnA: Spa11_41090.
  O-Succinyl-L-homoserine + Hydrogen sulfide => Succinate + L-Homocysteine. O-Succinyl-L-homoserine + Hydrogen sulfide <=> L-Homocysteine + Succinate (R01288, EC 2.5.1.48). Catalysed by cystathionine gamma-synthase: metB (Spa11_15430).
  Methanethiol => Dimethyl sulfide. S-Adenosyl-L-methionine + Methanethiol <=> S-Adenosyl-L-homocysteine + Dimethyl sulfide (R11546, EC 2.1.1.334). Catalysed by methanethiol S-methyltransferase: Spa11_04660, Spa11_43010.

[Other genes on the map]
  sbp (Spa11_39430): Sulfate-binding protein precursor [K23163]
  cysT (Spa11_39440): Sulfate transport system permease protein CysT [K02046]
  cysW (Spa11_39450): Sulfate transport system permease protein CysW [K02047]
  cysA_2 (Spa11_39460): Sulfate/thiosulfate import ATP-binding protein CysA [K02045; EC 7.3.2.3]

[Modules complete in this genome]
  Cysteine biosynthesis, serine => cysteine (M00021)
  Assimilatory sulfate reduction, sulfate => H2S (M00176)
